# Carubv10016094m.g targets

Organism: Capsella rubella
Source: PlantRegMap
Method: promoter scan with the factor's binding motif, no further support

Genes with the motif in their promoter (181):
Carubv10000024m.g, Carubv10000601m.g, Carubv10000833m.g, Carubv10001245m.g, Carubv10001255m.g, Carubv10001367m.g, Carubv10001520m.g, Carubv10001720m.g, Carubv10001919m.g, Carubv10002084m.g, Carubv10002199m.g, Carubv10002352m.g, Carubv10002421m.g, Carubv10002678m.g, Carubv10002831m.g, Carubv10002958m.g, Carubv10002984m.g, Carubv10003019m.g, Carubv10003624m.g, Carubv10003759m.g, Carubv10003770m.g, Carubv10003843m.g, Carubv10004147m.g, Carubv10004164m.g, Carubv10004167m.g,
Carubv10004206m.g, Carubv10004475m.g, Carubv10004594m.g, Carubv10004676m.g, Carubv10005381m.g, Carubv10005477m.g, Carubv10005748m.g, Carubv10005847m.g, Carubv10006101m.g, Carubv10006133m.g, Carubv10006217m.g, Carubv10006261m.g, Carubv10006517m.g, Carubv10006674m.g, Carubv10007089m.g, Carubv10007238m.g, Carubv10007307m.g, Carubv10007310m.g, Carubv10007397m.g, Carubv10007661m.g, Carubv10007793m.g, Carubv10007794m.g, Carubv10007808m.g, Carubv10007859m.g, Carubv10008108m.g,
Carubv10008598m.g, Carubv10008832m.g, Carubv10009002m.g, Carubv10009112m.g, Carubv10009516m.g, Carubv10009922m.g, Carubv10010032m.g, Carubv10010142m.g, Carubv10010157m.g, Carubv10010178m.g, Carubv10010250m.g, Carubv10010308m.g, Carubv10010417m.g, Carubv10010431m.g, Carubv10010835m.g, Carubv10010844m.g, Carubv10010966m.g, Carubv10010970m.g, Carubv10011199m.g, Carubv10011253m.g, Carubv10011266m.g, Carubv10011308m.g, Carubv10011348m.g, Carubv10011653m.g, Carubv10011781m.g,
Carubv10011803m.g, Carubv10011864m.g, Carubv10011969m.g, Carubv10011974m.g, Carubv10012029m.g, Carubv10012081m.g, Carubv10012171m.g, Carubv10012239m.g, Carubv10012298m.g, Carubv10012319m.g, Carubv10012518m.g, Carubv10012706m.g, Carubv10012723m.g, Carubv10012731m.g, Carubv10012750m.g, Carubv10013086m.g, Carubv10013103m.g, Carubv10013470m.g, Carubv10013586m.g, Carubv10013900m.g, Carubv10014114m.g, Carubv10014340m.g, Carubv10014911m.g, Carubv10015194m.g, Carubv10015196m.g,
Carubv10015654m.g, Carubv10015992m.g, Carubv10016188m.g, Carubv10016227m.g, Carubv10016237m.g, Carubv10016303m.g, Carubv10016445m.g, Carubv10016917m.g, Carubv10017055m.g, Carubv10017826m.g, Carubv10018262m.g, Carubv10018339m.g, Carubv10018638m.g, Carubv10018875m.g, Carubv10018997m.g, Carubv10019217m.g, Carubv10019302m.g, Carubv10019319m.g, Carubv10019425m.g, Carubv10019504m.g, Carubv10019562m.g, Carubv10019718m.g, Carubv10019748m.g, Carubv10019969m.g, Carubv10020018m.g,
Carubv10020052m.g, Carubv10020223m.g, Carubv10020747m.g, Carubv10021135m.g, Carubv10021136m.g, Carubv10021359m.g, Carubv10021394m.g, Carubv10021492m.g, Carubv10021567m.g, Carubv10021589m.g, Carubv10021697m.g, Carubv10021879m.g, Carubv10021898m.g, Carubv10022120m.g, Carubv10022150m.g, Carubv10022255m.g, Carubv10022334m.g, Carubv10022753m.g, Carubv10022870m.g, Carubv10022969m.g, Carubv10023080m.g, Carubv10023166m.g, Carubv10023361m.g, Carubv10023541m.g, Carubv10023575m.g,
Carubv10023717m.g, Carubv10023775m.g, Carubv10024124m.g, Carubv10024364m.g, Carubv10024434m.g, Carubv10024494m.g, Carubv10024636m.g, Carubv10024712m.g, Carubv10024753m.g, Carubv10024947m.g, Carubv10025023m.g, Carubv10025115m.g, Carubv10025133m.g, Carubv10025321m.g, Carubv10025704m.g, Carubv10026024m.g, Carubv10026523m.g, Carubv10026755m.g, Carubv10026825m.g, Carubv10026879m.g, Carubv10027154m.g, Carubv10027396m.g, Carubv10027578m.g, Carubv10027638m.g, Carubv10027709m.g,
Carubv10028263m.g, Carubv10028274m.g, Carubv10028345m.g, Carubv10028397m.g, Carubv10028505m.g, Carubv10028528m.g
